# Folate transport and metabolism - Opisthocomus hoazin (hoatzin)
KEGG pathway oha04981
Organism: Opisthocomus hoazin (hoatzin) (Eukaryotes > Animals > Birds > other Neoaves)
Derived from the reference map by orthology, which does not show that the pathway is active here.
Class: Organismal Systems > Digestive system

Genes
* FOLH1B (104327662): putative N-acetylated-alpha-linked acidic dipeptidase [K14592; EC 3.4.17.21]
* SLC46A1 (104332818): proton-coupled folate transporter [K14613]
* MTHFS (104337808): 5-formyltetrahydrofolate cyclo-ligase [K01934; EC 6.3.3.2]
* MTHFD1 (104336992): C-1-tetrahydrofolate synthase, cytoplasmic [K00288; EC 1.5.1.5, 3.5.4.9, 6.3.4.3]
* MTHFR (104332674): LOW QUALITY PROTEIN: methylenetetrahydrofolate reductase [K25004; EC 1.5.1.53]
* ABCC3 (104335181): canalicular multispecific organic anion transporter 2 [K05667]
